Valine, leucine and isoleucine biosynthesis - Paucimonas lemoignei
KEGG pathway plg00290
Organism: Paucimonas lemoignei (Prokaryotes > Bacteria > Betaproteobacteria > Paucimonas)
Derived from the reference map by orthology, which does not show that the pathway is active here.
Class: Metabolism > Amino acid metabolism

Valine/isoleucine biosynthesis, pyruvate => valine / 2-oxobutanoate => isoleucine (module M00019, complete in this genome)
Step 1: Pyruvate => (S)-2-Acetolactate. (S)-2-Acetolactate + CO2 <=> 2 Pyruvate (R00226, EC 2.2.1.6). Catalysed by acetolactate synthase I/II/III large subunit: ilvI (NCTC10937_04477); acetolactate synthase I/III small subunit: ilvH (NCTC10937_04476).
Step 2: (S)-2-Acetolactate <=> 3-Hydroxy-3-methyl-2-oxobutanoic acid (R05071, EC 1.1.1.86). Catalysed by ketol-acid reductoisomerase: ilvC (NCTC10937_04475).
Step 3: 3-Hydroxy-3-methyl-2-oxobutanoic acid <=> (R)-2,3-Dihydroxy-3-methylbutanoate. (R)-2,3-Dihydroxy-3-methylbutanoate + NADP+ <=> 3-Hydroxy-3-methyl-2-oxobutanoic acid + NADPH + H+ (R04440, EC 1.1.1.86). Catalysed by ketol-acid reductoisomerase: ilvC.
  Alternative to steps 2-3: (S)-2-Acetolactate => (R)-2,3-Dihydroxy-3-methylbutanoate. (R)-2,3-Dihydroxy-3-methylbutanoate + NADP+ <=> (S)-2-Acetolactate + NADPH + H+ (R04439, EC 1.1.1.86). Catalysed by ketol-acid reductoisomerase: ilvC.
Step 4: (R)-2,3-Dihydroxy-3-methylbutanoate => 3-Methyl-2-oxobutanoic acid. (R)-2,3-Dihydroxy-3-methylbutanoate <=> 3-Methyl-2-oxobutanoic acid + H2O (R04441, EC 4.2.1.9). Catalysed by dihydroxy-acid dehydratase: ilvD_4 (NCTC10937_04978).
Step 5: 3-Methyl-2-oxobutanoic acid => L-Valine. L-Valine + 2-Oxoglutarate <=> 3-Methyl-2-oxobutanoic acid + L-Glutamate (R01214, EC 2.6.1.42). Catalysed by branched-chain amino acid aminotransferase: ilvE (NCTC10937_01335).
Step 6: New starting compound: 2-Oxobutanoate => (S)-2-Aceto-2-hydroxybutanoate. Pyruvate + 2-Oxobutanoate <=> (S)-2-Aceto-2-hydroxybutanoate + CO2 (R08648, EC 2.2.1.6). Catalysed by acetolactate synthase I/II/III large subunit: ilvI; acetolactate synthase I/III small subunit: ilvH.
Step 7: (S)-2-Aceto-2-hydroxybutanoate <=> (R)-3-Hydroxy-3-methyl-2-oxopentanoate (R05069, EC 1.1.1.86). Catalysed by ketol-acid reductoisomerase: ilvC.
Step 8: (R)-3-Hydroxy-3-methyl-2-oxopentanoate <=> (R)-2,3-Dihydroxy-3-methylpentanoate. (R)-2,3-Dihydroxy-3-methylpentanoate + NADP+ <=> (R)-3-Hydroxy-3-methyl-2-oxopentanoate + NADPH + H+ (R05068, EC 1.1.1.86). Catalysed by ketol-acid reductoisomerase: ilvC.
Step 9: (R)-2,3-Dihydroxy-3-methylpentanoate => (S)-3-Methyl-2-oxopentanoic acid. (R)-2,3-Dihydroxy-3-methylpentanoate <=> (S)-3-Methyl-2-oxopentanoic acid + H2O (R05070, EC 4.2.1.9). Catalysed by dihydroxy-acid dehydratase: ilvD_4.
Step 10: (S)-3-Methyl-2-oxopentanoic acid => L-Isoleucine. L-Isoleucine + 2-Oxoglutarate <=> (S)-3-Methyl-2-oxopentanoic acid + L-Glutamate (R02199, EC 2.6.1.42). Catalysed by branched-chain amino acid aminotransferase: ilvE.

Leucine biosynthesis, 2-oxoisovalerate => 2-oxoisocaproate (module M00432, complete in this genome)
Step 1: 3-Methyl-2-oxobutanoic acid + Acetyl-CoA => alpha-Isopropylmalate. alpha-Isopropylmalate + CoA <=> Acetyl-CoA + 3-Methyl-2-oxobutanoic acid + H2O (R01213, EC 2.3.3.13). Catalysed by 2-isopropylmalate synthase: leuA (NCTC10937_01371).
Step 2: alpha-Isopropylmalate <=> (2R,3S)-3-Isopropylmalate. alpha-Isopropylmalate <=> 2-Isopropylmaleate + H2O (R03968, EC 4.2.1.33). Catalysed by 3-isopropylmalate/(R)-2-methylmalate dehydratase large subunit: leuC (NCTC10937_03320); 3-isopropylmalate/(R)-2-methylmalate dehydratase small subunit: leuD1 (NCTC10937_03319). Then: (2R,3S)-3-Isopropylmalate <=> 2-Isopropylmaleate + H2O (R04001, EC 4.2.1.33). Catalysed by 3-isopropylmalate/(R)-2-methylmalate dehydratase large subunit: leuC; 3-isopropylmalate/(R)-2-methylmalate dehydratase small subunit: leuD1.
Step 3: (2R,3S)-3-Isopropylmalate => 4-Methyl-2-oxopentanoate. (2R,3S)-3-Isopropylmalate + NAD+ <=> (2S)-2-Isopropyl-3-oxosuccinate + NADH + H+ (R04426, EC 1.1.1.85). Catalysed by 3-isopropylmalate dehydrogenase: leuB_1 (NCTC10937_03063), leuB_2 (NCTC10937_03317). Then: 4-Methyl-2-oxopentanoate + CO2 <=> (2S)-2-Isopropyl-3-oxosuccinate (R01652). Non-enzymatic.

Isoleucine biosynthesis, pyruvate => 2-oxobutanoate (module M00535, partly present)
Step 1: Pyruvate => (R)-2-Methylmalate. Reaction R07399. No gene is listed for this step.
Step 2: (R)-2-Methylmalate => 2-Methylmaleate. (R)-2-Methylmalate <=> 2-Methylmaleate + H2O (R03896, EC 4.2.1.35). Catalysed by 3-isopropylmalate/(R)-2-methylmalate dehydratase large subunit: leuC; 3-isopropylmalate/(R)-2-methylmalate dehydratase small subunit: leuD1.
Step 3: 2-Methylmaleate => D-erythro-3-Methylmalate. 2-Methylmaleate + H2O <=> D-erythro-3-Methylmalate (R03898, EC 4.2.1.35). Catalysed by 3-isopropylmalate/(R)-2-methylmalate dehydratase large subunit: leuC; 3-isopropylmalate/(R)-2-methylmalate dehydratase small subunit: leuD1.
Step 4: D-erythro-3-Methylmalate => 2-Oxobutanoate. 2-Oxobutanoate + CO2 + NADH + H+ <=> D-erythro-3-Methylmalate + NAD+ (R00994, EC 1.1.1.85). Catalysed by 3-isopropylmalate dehydrogenase: leuB_1, leuB_2.

Further reactions
  L-Threonine => 2-Oxobutanoate. L-Threonine <=> 2-Oxobutanoate + Ammonia (R00996, EC 4.3.1.19). Catalysed by threonine dehydratase: ilvA-2 (NCTC10937_00482), ilvA_1 (NCTC10937_01759), ilvA_2 (NCTC10937_01987).
  3-Methyl-2-oxobutanoic acid <=> L-Valine. L-Valine + Pyruvate <=> 3-Methyl-2-oxobutanoic acid + L-Alanine (R01215, EC 2.6.1.66). Catalysed by alanine-synthesizing transaminase: NCTC10937_03924.
  3-Methyl-2-oxobutanoic acid => L-Valine. L-Valine + H2O + NAD+ <=> 3-Methyl-2-oxobutanoic acid + Ammonia + NADH + H+ (R01434, EC 1.4.1.9). Catalysed by leucine dehydrogenase: ldh (NCTC10937_04329).
  (S)-3-Methyl-2-oxopentanoic acid => L-Isoleucine. L-Isoleucine + NAD+ + H2O <=> (S)-3-Methyl-2-oxopentanoic acid + Ammonia + NADH + H+ (R02196, EC 1.4.1.9). Catalysed by leucine dehydrogenase: ldh.
  L-Leucine <=> 4-Methyl-2-oxopentanoate. L-Leucine + H2O + NAD+ <=> 4-Methyl-2-oxopentanoate + Ammonia + NADH + H+ (R01088, EC 1.4.1.9). Catalysed by leucine dehydrogenase: ldh.
  L-Leucine <=> 4-Methyl-2-oxopentanoate. L-Leucine + 2-Oxoglutarate <=> 4-Methyl-2-oxopentanoate + L-Glutamate (R01090, EC 2.6.1.42). Catalysed by branched-chain amino acid aminotransferase: ilvE.

Compounds on the reference map, across all species
Pyruvate; Acetyl-CoA; 2-Oxobutanoate; L-Leucine; 3-Methyl-2-oxobutanoic acid; L-Valine; L-Threonine; 4-Methyl-2-oxopentanoate; L-Isoleucine; (S)-3-Methyl-2-oxopentanoic acid; 2-Methylmaleate; alpha-Isopropylmalate; (R)-2-Methylmalate; 2-Isopropylmaleate; 3-Hydroxy-3-methyl-2-oxobutanoic acid; (2S)-2-Isopropyl-3-oxosuccinate; (R)-2,3-Dihydroxy-3-methylbutanoate; (2R,3S)-3-Isopropylmalate; (S)-2-Aceto-2-hydroxybutanoate; (R)-2,3-Dihydroxy-3-methylpentanoate; (S)-2-Acetolactate; D-erythro-3-Methylmalate; (R)-3-Hydroxy-3-methyl-2-oxopentanoate

Modules complete in this genome
  Valine/isoleucine biosynthesis, pyruvate => valine / 2-oxobutanoate => isoleucine (M00019)
  Isoleucine biosynthesis, threonine => 2-oxobutanoate => isoleucine (M00570)
  Leucine biosynthesis, 2-oxoisovalerate => 2-oxoisocaproate (M00432)

Related pathways
  Glycine, serine and threonine metabolism; Valine, leucine and isoleucine degradation; Pyruvate metabolism
